L-isoleucine biosynthesis in Marinobacter salsuginis

Class: Amino-acid biosynthesis. Proteins placed by automatic annotation (unreviewed entries).

Sub-pathway: 2-oxobutanoate from L-threonine
Step 1 of 1: threonine ammonia-lyase (EC 4.3.1.19). Genes: ilvA1 (MS5N3_13730, A0A5M3PLV7)
  L-threonine = 2-oxobutanoate + NH4(+) [RHEA:22108]

Sub-pathway: L-isoleucine from 2-oxobutanoate
Step 1 of 4: acetolactate synthase (EC 2.2.1.6). Genes: ilvG_2 (MS5N3_24420, A0A5M3PQ84), ilvH (MS5N3_33260, A0A5M3PSH9), ilvI (MS5N3_33270, A0A5M3PSZ1)
  2 pyruvate + H(+) = (2S)-2-acetolactate + CO2 [RHEA:25249]
Step 2 of 4: ketol-acid reductoisomerase (NADP(+)) (EC 1.1.1.86); ketol-acid reductoisomerase [NAD(P)(+)] (EC 1.1.1.383). Genes: ilvC (MS5N3_33250, A0A5M3PSN5)
  (2R)-2,3-dihydroxy-3-methylbutanoate + NADP(+) = (2S)-2-acetolactate + NADPH + H(+) [RHEA:22068]
  (2R,3R)-2,3-dihydroxy-3-methylpentanoate + NADP(+) = (S)-2-ethyl-2-hydroxy-3-oxobutanoate + NADPH + H(+) [RHEA:13493]
Step 3 of 4: dihydroxy-acid dehydratase (EC 4.2.1.9). Genes: ilvD_1 (MS5N3_15420, A0A5M3PMG6), ilvD_2 (MS5N3_27780, A0A5M3PR34)
  (2R,3R)-2,3-dihydroxy-3-methylpentanoate = (S)-3-methyl-2-oxopentanoate + H2O [RHEA:27694]
  (2R)-2,3-dihydroxy-3-methylbutanoate = 3-methyl-2-oxobutanoate + H2O [RHEA:24809]
Step 4 of 4: branched-chain-amino-acid transaminase (EC 2.6.1.42). Genes: ilvE (MS5N3_34170, A0A5M3PXM1)
  L-isoleucine + 2-oxoglutarate = (S)-3-methyl-2-oxopentanoate + L-glutamate [RHEA:24801]
  L-valine + 2-oxoglutarate = 3-methyl-2-oxobutanoate + L-glutamate [RHEA:24813]
  L-leucine + 2-oxoglutarate = 4-methyl-2-oxopentanoate + L-glutamate [RHEA:18321]
